Organism: Vermiphilus pyriformis, genome GCA_022559525.1 (Other_Bacteria); 8 of 27 orthologous groups of one pathway present.

- FimT, Type IV pilus assembly protein FimT or FimU (COG4970): KG892_02720 (UNE35911.1, 188 aa)
- GspD, Type II/type III secretion systems/type IV pilus secretin GspD/PulD/PilQ/YscC/InvG/EscC/HrcC,GspD/ SctC family (COG1450): KG892_02980 (UNE34941.1, 829 aa), KG892_03000 (UNE34945.1, 477 aa), KG892_03005 (UNE34946.1, 289 aa)
- GspE, Type II secretion system/type IV pilus assembly ATPase GspE/PulE/PilB (COG2804): KG892_01775 (UNE35731.1, 391 aa), KG892_01780 (UNE35732.1, 201 aa), KG892_03560 (UNE35947.1, 562 aa)
- GspF, Type II secretion system/type IV pilus membrane platform protein GspF/PulF/PilC (COG1459): KG892_02730 (UNE35913.1, 405 aa), KG892_04555 (UNE35235.1, 406 aa)
- GspL, Type II secretion system/type IV pilus alignment protein GspL/PulL/PilM (COG4972): KG892_02985 (UNE34942.1, 533 aa)
- GspO, Type II secretion system/type IV prepilin peptidase GspO/PulO/PilD (COG1989): KG892_01940 (UNE35761.1, 159 aa)
- GspO, Type II secretion system/type IV prepilin peptidase GspO/PulO/PilD (COG2165): KG892_02725 (UNE35912.1, 141 aa)
- PilE, Type IV pilus minor pilin/pseudopilin PilE (COG4968): KG892_01950 (UNE35763.1, 154 aa)
Not found in this genome: EpsS (COG6003), GspC (COG3031), GspM (COG3166), GspN (COG6001), GspS (COG6002), ComE (COG4796), PulJ (COG4795), PilO (COG3167), FimV (COG3170), PilA (COG4969), PilF (COG3063), PilJ (COG6004), PilT (COG2805), PilV (COG4967), PilW (COG4966), PilX (COG4726), PilY1 (COG3419), PilX2 (COG6006), PilY2 (COG6005)

Pathway or system: Type II secretion/Type IV pili.
